Triacylglycerol biosynthesis in Afipia broomeae ATCC 49717

Class: Glycerolipid metabolism. Proteins placed by automatic annotation (unreviewed entries).

Member: diacylglycerol O-acyltransferase (EC 2.3.1.20). Genes: HMPREF9695_00991 (K8PM87)
  an acyl-CoA + a 1,2-diacyl-sn-glycerol = a triacyl-sn-glycerol + CoA [RHEA:10868]
